Pathway: Caffeine metabolism - Astyanax mexicanus (Mexican tetra)
KEGG pathway amex00232
Organism: Astyanax mexicanus (Mexican tetra) (Eukaryotes > Animals > Fishes > Characiformes)
Projected from a reference pathway through KEGG orthologs, so not all of it need apply to this organism.
Class: Metabolism > Biosynthesis of other secondary metabolites

Reactions
1-Methylxanthine => 1-Methyluric acid. 1-Methylxanthine + H2O + Oxygen <=> 1-Methyluric acid + Hydrogen peroxide (R07942, EC 1.17.3.2). Catalysed by xanthine dehydrogenase/oxidase: xdh (103031284).
1,3,7-Trimethyluric acid => 3,6,8-Trimethylallantoin. 1,3,7-Trimethyluric acid + Oxygen + 2 H2O <=> 3,6,8-Trimethylallantoin + CO2 + Hydrogen peroxide (R07981, EC 1.7.3.3). Catalysed by urate oxidase: uox (103030682).
1,7-Dimethylxanthine => 1,7-Dimethyluric acid. 1,7-Dimethylxanthine + Oxygen + H2O <=> 1,7-Dimethyluric acid + Hydrogen peroxide (R07977, EC 1.17.3.2). Catalysed by xanthine dehydrogenase/oxidase: xdh.
Theobromine => 3,7-Dimethyluric acid. Theobromine + H2O + Oxygen <=> 3,7-Dimethyluric acid + Hydrogen peroxide (R07978, EC 1.17.3.2). Catalysed by xanthine dehydrogenase/oxidase: xdh.
7-Methylxanthine => 7-Methyluric acid. 7-Methylxanthine + Oxygen + H2O <=> 7-Methyluric acid + Hydrogen peroxide (R07979, EC 1.17.3.2). Catalysed by xanthine dehydrogenase/oxidase: xdh.
